Organism: Hyphomonas polymorpha PS728. Proteins placed by automatic annotation (unreviewed entries).

Sub-pathway: protein N(6)-(lipoyl)lysine from octanoyl-[acyl-carrier-protein]
Step 1 of 2: lipoyl(octanoyl) transferase (EC 2.3.1.181). Genes: lipB (HPO_17731, A0A062V9Q7)
  octanoyl-[ACP] + L-lysyl-[protein] = N(6)-octanoyl-L-lysyl-[protein] + holo-[ACP] + H(+) [RHEA:17665]
Step 2 of 2: lipoyl synthase (EC 2.8.1.8). Genes: lipA (HPO_08524, A0A062VF34)
  [[Fe-S] cluster scaffold protein carrying a second [4Fe-4S](2+) cluster] + N(6)-octanoyl-L-lysyl-[protein] + 2 oxidized [2Fe-2S]-[ferredoxin] + 2 S-adenosyl-L-methionine + 4 H(+) = [[Fe-S] cluster scaffold protein] + N(6)-[(R)-dihydrolipoyl]-L-lysyl-[protein] + 4 Fe(3+) + 2 hydrogen sulfide + 2 5'-deoxyadenosine + 2 L-methionine + 2 reduced [2Fe-2S]-[ferredoxin] [RHEA:16585]

Pathway: protein lipoylation via endogenous pathway (protein modification) in Hyphomonas polymorpha PS728.
